Pantothenate and CoA biosynthesis - Streptomyces coelicolor
KEGG pathway sco00770
Organism: Streptomyces coelicolor (Prokaryotes > Bacteria > Actinomycetota > Streptomyces)
Projected from a reference pathway through KEGG orthologs, so not all of it need apply to this organism.
Class: Metabolism > Metabolism of cofactors and vitamins

[Pantothenate biosynthesis, valine/L-aspartate => pantothenate (module M00119, complete in this genome)]
Step 1: L-Valine <=> 3-Methyl-2-oxobutanoic acid. L-Valine + 2-Oxoglutarate <=> 3-Methyl-2-oxobutanoic acid + L-Glutamate (R01214, EC 2.6.1.42). Catalysed by branched-chain amino acid aminotransferase: SCL11.02c (SCO1546), ilvE (SCO5523).
Step 2: 3-Methyl-2-oxobutanoic acid => 2-Dehydropantoate. 5,10-Methylenetetrahydrofolate + 3-Methyl-2-oxobutanoic acid + H2O <=> Tetrahydrofolate + 2-Dehydropantoate (R01226, EC 2.1.2.11). Catalysed by 3-methyl-2-oxobutanoate hydroxymethyltransferase: panB (SCO2256).
Step 3: 2-Dehydropantoate <=> (R)-Pantoate. (R)-Pantoate + NADP+ <=> 2-Dehydropantoate + NADPH + H+ (R02472, EC 1.1.1.169). Catalysed by 2-dehydropantoate 2-reductase: SCF76.02c (SCO0462), SC4B5.12c (SCO6562).
Step 4: New starting compound: L-Aspartate => beta-Alanine. L-Aspartate <=> beta-Alanine + CO2 (R00489, EC 4.1.1.11). Catalysed by aspartate 1-decarboxylase: SCBAC19F3.05c (SCO0978).
Step 5: (R)-Pantoate + beta-Alanine => Pantothenate. ATP + (R)-Pantoate + beta-Alanine <=> AMP + Diphosphate + Pantothenate (R02473, EC 6.3.2.1). Catalysed by pantoate--beta-alanine ligase: SCE94.34c (SCO3383).

[Coenzyme A biosynthesis, pantothenate => CoA (module M00120, complete in this genome)]
Step 1: Pantothenate => D-4'-Phosphopantothenate. ATP + Pantothenate <=> ADP + D-4'-Phosphopantothenate (R03018, EC 2.7.1.33). Catalysed by type I pantothenate kinase: coaA (SCO4738); type III pantothenate kinase: SCE94.31c (SCO3380).
Step 2: D-4'-Phosphopantothenate => (R)-4'-Phosphopantothenoyl-L-cysteine. CTP + D-4'-Phosphopantothenate + L-Cysteine <=> CMP + Diphosphate + (R)-4'-Phosphopantothenoyl-L-cysteine (R04231, EC 6.3.2.5). Catalysed by phosphopantothenoylcysteine decarboxylase / phosphopantothenate---cysteine ligase: SCL6.34c (SCO1477).
Step 3: (R)-4'-Phosphopantothenoyl-L-cysteine => Pantetheine 4'-phosphate. (R)-4'-Phosphopantothenoyl-L-cysteine <=> Pantetheine 4'-phosphate + CO2 (R03269, EC 4.1.1.36). Catalysed by phosphopantothenoylcysteine decarboxylase / phosphopantothenate---cysteine ligase: SCL6.34c.
Step 4: Pantetheine 4'-phosphate <=> Dephospho-CoA. ATP + Pantetheine 4'-phosphate <=> Diphosphate + Dephospho-CoA (R03035, EC 2.7.7.3). Catalysed by pantetheine-phosphate adenylyltransferase: SC7A1.12 (SCO5568).
Step 5: Dephospho-CoA => CoA. ATP + Dephospho-CoA <=> ADP + CoA (R00130, EC 2.7.1.24). Catalysed by dephospho-CoA kinase: SC7H2.10c (SCO1996).

[Further reactions]
* 3-Aminopropanal => beta-Alanine. 3-Aminopropanal + NAD+ + H2O <=> beta-Alanine + NADH + H+ (R00904, EC 1.2.1.3). Catalysed by aldehyde dehydrogenase (NAD+): SCI30A.27c (SCO1706), SCE9.27c (SCO3420), SCK13.05c (SCO4913), SC9A4.01 (SCO7139).
* CoA + Apo-[acyl-carrier protein] => Acyl-carrier protein + Adenosine 3',5'-bisphosphate. CoA + Apo-[acyl-carrier protein] <=> Adenosine 3',5'-bisphosphate + Acyl-carrier protein (R01625, EC 2.7.8.7, 2.7.8.-). Catalysed by holo-[acyl-carrier protein] synthase: SC6G4.22c (SCO4744); 4'-phosphopantetheinyl transferase: SC3F7.03c (SCO5883).
* Pyruvate => (S)-2-Acetolactate. (S)-2-Acetolactate + CO2 <=> 2 Pyruvate (R00226, EC 2.2.1.6). Catalysed by acetolactate synthase I/II/III large subunit: SCC57A.40c (SCO2769), SC8D9.24 (SCO5512); acetolactate synthase I/III small subunit: SC8D9.25 (SCO5513).
* (S)-2-Acetolactate => (R)-2,3-Dihydroxy-3-methylbutanoate. (R)-2,3-Dihydroxy-3-methylbutanoate + NADP+ <=> (S)-2-Acetolactate + NADPH + H+ (R04439, EC 1.1.1.86). Catalysed by ketol-acid reductoisomerase: SC8D9.26 (SCO5514), SC9A4.16c (SCO7154).
* (R)-2,3-Dihydroxy-3-methylbutanoate => 3-Methyl-2-oxobutanoic acid. (R)-2,3-Dihydroxy-3-methylbutanoate <=> 3-Methyl-2-oxobutanoic acid + H2O (R04441, EC 4.2.1.9). Catalysed by dihydroxy-acid dehydratase: SCE7.12c (SCO3345).
* 5,6-Dihydrouracil => 3-Ureidopropionate. 5,6-Dihydrouracil + H2O <=> 3-Ureidopropionate (R02269, EC 3.5.2.2). Catalysed by dihydropyrimidinase: SC1A6.04 (SCO6415).
* 3-Ureidopropionate => beta-Alanine. 3-Ureidopropionate + H2O <=> beta-Alanine + CO2 + Ammonia (R00905, EC 3.5.1.6). Catalysed by beta-ureidopropionase: SC3C8.30 (SCO6411), SC1A6.03 (SCO6414); beta-ureidopropionase / N-carbamoyl-L-amino-acid hydrolase: SCE25.13c (SCO3072).
* Pantetheine => Pantetheine 4'-phosphate. ATP + Pantetheine <=> ADP + Pantetheine 4'-phosphate (R02971, EC 2.7.1.33). Catalysed by type I pantothenate kinase: coaA; type III pantothenate kinase: SCE94.31c.
* N-((R)-Pantothenoyl)-L-cysteine => (R)-4'-Phosphopantothenoyl-L-cysteine. ATP + N-((R)-Pantothenoyl)-L-cysteine <=> ADP + (R)-4'-Phosphopantothenoyl-L-cysteine (R04391, EC 2.7.1.33). Catalysed by type I pantothenate kinase: coaA; type III pantothenate kinase: SCE94.31c.

[Modules complete in this genome]
* Valine/isoleucine biosynthesis, pyruvate => valine / 2-oxobutanoate => isoleucine (M00019)
* Pantothenate biosynthesis, valine/L-aspartate => pantothenate (M00119)
* Coenzyme A biosynthesis, pantothenate => CoA (M00120)
